One subsystem of Gut microbiome atlas model msp_1377, a genome-scale metabolic model of Collinsella sp. UBA1690 (metagenomic species pangenome msp_1377): 9 reactions.
The model file names no subsystems; reactions are grouped by the subsystem or pathway that their identifiers have in BiGG, VMH, KEGG or MetaCyc, so a group may be only a fragment of its pathway.

reaction | equation | compartment | EC | gene rule | PMID
UDP-D-glucuronate carboxy-lyase | H+ + UDPglucuronate <-> CO2 + UDP-xylose | cytosol | 4.1.1.35 | - | -
beta-D-Glucose 1-phosphate 1,6-phosphomutase | beta-D-Glucose 1-phosphate <-> beta-D-Glucose 6-phosphate | cytosol | 5.4.2.6 | - | -
Protein-N(pai)-phosphohistidine:sugar N(pai)-phosphotransferase | H+ + Sucrose + Protein N-pros-phosphohistidine -> 6-Phosphosucrose + Protein histidine | cytosol | 2.7.1.69 | - | -
1,4-alpha-D-Glucan:orthophosphate alpha-D-glucosyltransferase | Phosphate + H+ + Starch <-> Glucose-1-phosphate + Amylose | cytosol | 2.4.1.1 | - | -
ATP:alpha-D-glucose-1-phosphate adenyltransferase | ATP + Glucose-1-phosphate <-> PPi + ADPglucose | cytosol | 2.7.7.27 | - | -
Cyclomaltodextrin dextrin-hydrolase (decyclizing) | H2O + Cyclomaltodextrin -> Maltodextrin | cytosol | 3.2.1.54 | - | -
rxn11965 | H+ + TRHL + Protein N-pros-phosphohistidine -> Trehalose 6-phosphate + Protein histidine | cytosol | 2.7.1.69 | - | -
1,4-alpha-D-Glucan maltohydrolase | Starch -> 4 D-Glucose + Maltose | cytosol | 3.2.1.2 | - | -
Protein-N(pai)-phosphohistidine:sugar N(pai)-phosphotransferase | H+ + Maltose + Protein N-pros-phosphohistidine -> maltose-6-phosphate + Protein histidine | cytosol | 2.7.1.69 | - | -

Subsystem: Starch and sucrose metabolism